Organism: Panicum hallii
Source: MapMan bin assignment (PLAZA 5.0)

Reader protein (6):
Pahal.4G090700 Pahal.3G432600 Pahal.3G136500 Pahal.5G491300 Pahal.1G079300 Pahal.5G492100

Type-1A topoisomerase (1):
Pahal.2G320400

Plastidial hybrid helicase (1):
Pahal.1G439500

MapMan bin: RNA biosynthesis > RNA polymerase II-dependent transcription > transcription termination > R-loop removal
Identifier: 15.3.6.2
Parent bin: RNA biosynthesis > RNA polymerase II-dependent transcription > transcription termination
Child terms with annotated genes: RNA biosynthesis > RNA polymerase II-dependent transcription > transcription termination > R-loop removal > R-loop reader protein (ALBA1/2) (6); RNA biosynthesis > RNA polymerase II-dependent transcription > transcription termination > R-loop removal > type-1A topoisomerase (TOP3b) (1); RNA biosynthesis > RNA polymerase II-dependent transcription > transcription termination > R-loop removal > plastidial DNA:RNA hybrid helicase (RHON1) (1)
